A KEGG organism pathway
Organism: Aethina tumida (small hive beetle) (Eukaryotes > Animals > Insects > Coleoptera)
Projected from a reference pathway through KEGG orthologs, so not all of it need apply to this organism.

Reaction sequence 1 (genes listed for only part of it):
(1) C22970 => C22971. C22970 + H2O <=> C22971 + Hexadecanoic acid (R13398, EC 3.-.-.-). Catalysed by GPI inositol-deacylase: 109608689.
(2) C22971 => C22963. C22971 + H2O <=> C22963 + Ethanolamine phosphate (R13399, EC 3.1.-.-). Catalysed by ethanolamine phosphate phosphodiesterase: PGAP5 (109594287).
(3) C22963 => C22964. C22963 + H2O <=> C22964 + Unsaturated fatty acid (R13394, EC 3.1.1.-). Catalysed by post-GPI attachment to proteins factor 3: PGAP3 (109604345).
(4) C22964 => C22965. Reaction R13396. No gene is listed for this step.

Reaction sequence 2 (genes listed for only part of it):
(1) 1-Phosphatidyl-D-myo-inositol => (GlcNAc)1 (Ino-P)1. UDP-N-acetyl-D-glucosamine + 1-Phosphatidyl-D-myo-inositol <=> UDP + G00143 (R05916, EC 2.4.1.198). Catalysed by phosphatidylinositol N-acetylglucosaminyltransferase subunit A: PIG-A (109596861); phosphatidylinositol N-acetylglucosaminyltransferase subunit C: PIG-C (109600435); phosphatidylinositol N-acetylglucosaminyltransferase subunit Q: PIG-Q (109608450); phosphatidylinositol N-acetylglucosaminyltransferase subunit P: PIG-P (109607436).
(2) (GlcNAc)1 (Ino-P)1 => (GlcN)1 (Ino-P)1. G00143 + H2O <=> G00144 + Acetate (R05917, EC 3.5.1.89). Catalysed by N-acetylglucosaminylphosphatidylinositol deacetylase: PIG-L (109606677).
(3) (GlcN)1 (Ino-P)1 => (GlcN)1 (Ino(acyl)-P)1. G00144 + Palmitoyl-CoA <=> G00145 + CoA (R05918, EC 2.3.-.-). Catalysed by glucosaminylphosphatidylinositol acyltransferase: PIG-Wa (109604492).
(4) (GlcN)1 (Ino(acyl)-P)1 => (GlcN)1 (Ino(acyl)-P)1 (Man)1. Dolichyl phosphate D-mannose + G00145 <=> Dolichyl phosphate + G00146 (R05919, EC 2.4.1.-). Catalysed by GPI mannosyltransferase 1 subunit M: PIG-M (109609003); GPI mannosyltransferase 1 subunit X: 109598050.
(5) (GlcN)1 (Ino(acyl)-P)1 (Man)1 <=> (GlcN)1 (Ino(acyl)-P)1 (Man)2. G00146 + Dolichyl phosphate D-mannose <=> G13128 + Dolichyl phosphate (R12350, EC 2.4.1.-). Catalysed by GPI mannosyltransferase 2: PIG-V (109606697).
(6) (GlcN)1 (Ino(acyl)-P)1 (Man)2 <=> (GlcN)1 (Ino(acyl)-P)1 (Man)2 (EtN)1 (P)1. Reaction R12351. No gene is listed for this step.
(7) (GlcN)1 (Ino(acyl)-P)1 (Man)2 (EtN)1 (P)1 => (GlcN)1 (Ino(acyl)-P)1 (Man)3 (EtN)1 (P)1. Dolichyl phosphate D-mannose + G00148 <=> Dolichyl phosphate + G00149 (R05922, EC 2.4.1.-). Catalysed by GPI mannosyltransferase 3: PIG-B (109594858).
(8) (GlcN)1 (Ino(acyl)-P)1 (Man)3 (EtN)1 (P)1 => (GlcN)1 (Ino(acyl)-P)1 (Man)3 (EtN)2 (P)2. Phosphatidylethanolamine + G00149 <=> 1,2-Diacyl-sn-glycerol + G13044 (R08107, EC 2.7.-.-). Catalysed by GPI ethanolamine phosphate transferase 3 subunit O: PIG-O (109599493).
(9) (GlcN)1 (Ino(acyl)-P)1 (Man)3 (EtN)2 (P)2 => (GlcN)1 (Ino(acyl)-P)1 (Man)3 (EtN)3 (P)3. Reaction R12702. No gene is listed for this step.

Further reactions:
- (GlcN)1 (Ino(acyl)-P)1 (Man)4 (EtN)1 (P)1 + Phosphatidylethanolamine => (GlcN)1 (Ino(acyl)-P)1 (Man)4 (EtN)2 (P)2. Phosphatidylethanolamine + G00140 <=> 1,2-Diacyl-sn-glycerol + G00141 (R05923, EC 2.7.-.-). Catalysed by GPI ethanolamine phosphate transferase 3 subunit O: PIG-O.
- C22972 => Hexadecanoic acid + C22966. C22972 + H2O <=> C22966 + Hexadecanoic acid (R12687, EC 3.-.-.-). Catalysed by GPI inositol-deacylase: 109608689.
- C22966 => C22967. C22966 + H2O <=> C22967 + Unsaturated fatty acid (R13395, EC 3.1.1.-). Catalysed by post-GPI attachment to proteins factor 3: PGAP3.

Other genes on the map:
- GAA1 (109604460): GPI-anchor transamidase subunit GAA1 [K05289]
- PIG-K (109594487): GPI-anchor transamidase subunit K [K05290]
- PIG-S (109602934): GPI-anchor transamidase subunit S [K05291]
- PIG-T (109602000): GPI-anchor transamidase subunit T [K05292]
- PIG-U (109594409): GPI-anchor transamidase subunit U [K05293]

Name of this pathway: Glycosylphosphatidylinositol (GPI)-anchor biosynthesis - Aethina tumida (small hive beetle)
KEGG pathway atd00563
Class: Metabolism > Glycan biosynthesis and metabolism

Modules complete in this genome:
- GPI-anchor remodeling (M00983)
